Proline degradation in Oxalobacter formigenes HC-1

Genome GCF_002127965.1 (Betaproteobacteria); 1 of 2 orthologous groups present.

- AdhE, Succinate-semialdehyde dehydrogenase (COG1012; EC 1.2.1.16): BRW83_RS08695 (WP_036602694.1, 486 aa), BRW83_RS11320 (WP_005879251.1, 483 aa)
  (1) succinate semialdehyde + NADP(+) + H2O = succinate + NADPH + 2 H(+). (2) succinate semialdehyde + NAD(+) + H2O = succinate + NADH + 2 H(+)
Not found in this genome: PutA (COG0506)
